# Biotin metabolism - Streptomyces finlayi
KEGG pathway sfiy00780
Organism: Streptomyces finlayi (Prokaryotes > Bacteria > Actinomycetota > Streptomyces)
Projected from a reference pathway through KEGG orthologs, so not all of it need apply to this organism.
Class: Metabolism > Metabolism of cofactors and vitamins

[Biotin biosynthesis, pimeloyl-ACP/CoA => biotin (module M00123, complete in this genome)]
1) Pimeloyl-[acyl-carrier protein] => 8-Amino-7-oxononanoate. Pimeloyl-[acyl-carrier protein] + L-Alanine <=> 8-Amino-7-oxononanoate + Acyl-carrier protein + CO2 (R10124, EC 2.3.1.47). Catalysed by 8-amino-7-oxononanoate synthase: F0344_32065.
2) New starting compound: Pimeloyl-CoA => 8-Amino-7-oxononanoate. Pimeloyl-CoA + L-Alanine <=> 8-Amino-7-oxononanoate + CoA + CO2 (R03210, EC 2.3.1.47). Catalysed by 8-amino-7-oxononanoate synthase: F0344_32065.
3) 8-Amino-7-oxononanoate => 7,8-Diaminononanoate. S-Adenosyl-L-methionine + 8-Amino-7-oxononanoate <=> S-Adenosyl-4-methylthio-2-oxobutanoate + 7,8-Diaminononanoate (R03231, EC 2.6.1.62). Catalysed by adenosylmethionine---8-amino-7-oxononanoate aminotransferase: F0344_32055.
4) 7,8-Diaminononanoate => Dethiobiotin. ATP + 7,8-Diaminononanoate + CO2 <=> ADP + Orthophosphate + Dethiobiotin (R03182, EC 6.3.3.3). Catalysed by dethiobiotin synthetase: bioD (F0344_32050).
5) Dethiobiotin => Biotin. Dethiobiotin + Sulfur donor + 2 S-Adenosyl-L-methionine + 2 e- + 2 H+ <=> Biotin + 2 L-Methionine + 2 5'-Deoxyadenosine (R01078, EC 2.8.1.6). Catalysed by biotin synthase: bioB (F0344_32060).

[Further reactions]
  Malonyl-[acp] methyl ester => 3-Ketoglutaryl-[acp] methyl ester. Malonyl-[acp] methyl ester + Malonyl-[acyl-carrier protein] <=> 3-Ketoglutaryl-[acp] methyl ester + CO2 + Acyl-carrier protein (R10115, EC 2.3.1.179). Catalysed by 3-oxoacyl-[acyl-carrier-protein] synthase II: fabF (F0344_26240).
  3-Ketoglutaryl-[acp] methyl ester => 3-Hydroxyglutaryl-[acp] methyl ester. 3-Ketoglutaryl-[acp] methyl ester + NADPH + H+ <=> 3-Hydroxyglutaryl-[acp] methyl ester + NADP+ (R10116, EC 1.1.1.100). Catalysed by 3-oxoacyl-[acyl-carrier protein] reductase: F0344_04345, F0344_08190, F0344_11630, F0344_15025, F0344_20895, F0344_26000, F0344_29190, fabG (F0344_29305), F0344_31715.
  Glutaryl-[acp] methyl ester => 3-Ketopimeloyl-[acp] methyl ester. Glutaryl-[acp] methyl ester + Malonyl-[acyl-carrier protein] <=> 3-Ketopimeloyl-[acp] methyl ester + CO2 + Acyl-carrier protein (R10119, EC 2.3.1.179). Catalysed by 3-oxoacyl-[acyl-carrier-protein] synthase II: fabF.
  3-Ketopimeloyl-[acp] methyl ester => 3-Hydroxypimeloyl-[acp] methyl ester. 3-Ketopimeloyl-[acp] methyl ester + NADPH + H+ <=> 3-Hydroxypimeloyl-[acp] methyl ester + NADP+ (R10120, EC 1.1.1.100). Catalysed by 3-oxoacyl-[acyl-carrier protein] reductase: F0344_04345, F0344_08190, F0344_11630, F0344_15025, F0344_20895, F0344_26000, F0344_29190, fabG, F0344_31715.
  8-Amino-7-(carboxyamino)nonanoate => Dethiobiotin. 8-Amino-7-(carboxyamino)nonanoate + ATP <=> Dethiobiotin + ADP + Orthophosphate (R12934, EC 6.3.3.3). Catalysed by dethiobiotin synthetase: bioD.
  Biotin => Biotinyl-5'-AMP. ATP + Biotin <=> Diphosphate + Biotinyl-5'-AMP (R01074, EC 6.3.4.15). Catalysed by BirA family transcriptional regulator, biotin operon repressor / biotin---[acetyl-CoA-carboxylase] ligase: F0344_12795.
  Biotinyl-5'-AMP => Holo-[carboxylase]. Biotinyl-5'-AMP + Apo-[carboxylase] <=> AMP + Holo-[carboxylase] (R05145, EC 6.3.4.15). Catalysed by BirA family transcriptional regulator, biotin operon repressor / biotin---[acetyl-CoA-carboxylase] ligase: F0344_12795.

[Modules complete in this genome]
  Biotin biosynthesis, pimeloyl-ACP/CoA => biotin (M00123)
